Organism: Gossypium hirsutum
Source: MapMan bin assignment (PLAZA 5.0)

Genes assigned to this bin (2):
- Gohir.A12G002500
- Gohir.D12G002200

MapMan bin: Protein biosynthesis > ribosome biogenesis > large ribosomal subunit (LSU) > LSU processome > pre-60S ribosomal subunit nuclear assembly > PES-BOP1-WDR12 (PeBoW) complex > component BOP1
Identifier: 17.1.2.2.1.10.2
Parent bin: Protein biosynthesis > ribosome biogenesis > large ribosomal subunit (LSU) > LSU processome > pre-60S ribosomal subunit nuclear assembly > PES-BOP1-WDR12 (PeBoW) complex
